Organism: Kingella denitrificans ATCC 33394. Proteins placed by automatic annotation (unreviewed entries).

Sub-pathway: L-threonine from L-aspartate
Step 1 of 5: aspartate kinase (EC 2.7.2.4). Genes: lysC (HMPREF9098_0243, F0EWK7)
  L-aspartate + ATP = 4-phospho-L-aspartate + ADP [RHEA:23776]
Step 2 of 5: aspartate-semialdehyde dehydrogenase (EC 1.2.1.11). Genes: asd (HMPREF9098_1397, F0EZW3)
  L-aspartate 4-semialdehyde + phosphate + NADP(+) = 4-phospho-L-aspartate + NADPH + H(+) [RHEA:24284]
Step 4 of 5: homoserine kinase (EC 2.7.1.39). Genes: thrB (HMPREF9098_0546, F0EXG2)
  L-homoserine + ATP = O-phospho-L-homoserine + ADP + H(+) [RHEA:13985]

Not placed at a step:
Other members. Genes: thrA (HMPREF9098_0667, F0EXV7)

Pathway: L-threonine biosynthesis (amino-acid biosynthesis) in Kingella denitrificans ATCC 33394.
